Pantothenate biosynthesis I

Organism: Sesamum indicum
Source: Plant Reactome R-SIN-1119496; GO: pantothenate biosynthetic process (GO:0015940)

Inferred computationally, by protein orthology, from the curated rice pathway; names of forms and residue numbers follow that pathway's proteins.

Part of: Cofactor biosyntheses

Steps, following the curated links (steps without a link are placed after those that make their inputs):

Step 1: Branched-chain amino acid aminotransferase
Equation: 2OG + L-Val -> KIV + L-Glu
Takes place in: cytosol
Catalysed by: Homologues of cytokinin-O-glucosyltransferase 2 (LOC_OS04G25800.1), branched-chain-amino-acid:2-oxoglutarate transaminase activity (EC 2.6.1.42)
Where:
  2OG = 2-oxoglutarate(2-)
  L-Val = L-valine zwitterion
  KIV = 3-methyl-2-oxobutanoate
  L-Glu = L-glutamate(1-)
  Homologues of cytokinin-O-glucosyltransferase 2 (LOC_OS04G25800.1) = any of LOC105161322, LOC105155643
Follows, from another pathway: dihydroxy-acid dehydratase (in Valine biosynthesis)
Leads to: step 2

Step 2: 3-methyl-2-oxobutanoate hydroxymethyltransferase
Equation: 5,10-methylene-THF + KIV + H2O -> 2-dehydropantoate + THF
Takes place in: cytosol
Catalysed by: KPHMT1, 3-methyl-2-oxobutanoate hydroxymethyltransferase activity (EC 2.1.2.11)
Where:
  5,10-methylene-THF = (6R)-5,10-methylenetetrahydrofolic acid
  2-dehydropantoate = 2-dehydropantoic acid
  THF = (6S)-5,6,7,8-tetrahydrofolate(2-)

Step 3: Pantoate--beta-alanine ligase
Equation: L-pantoate + b-Ala + ATP -> PanK + PPi + AMP
Takes place in: cytosol
Catalysed by: PANC, pantoate-beta-alanine ligase activity (EC 6.3.2.1)
Where:
  L-pantoate = (R)-pantoate
  b-Ala = beta-alanine zwitterion
  PanK = (R)-pantothenate
Leads on, in another pathway, to: Pantothenate kinase (in Pantothenate and coenzyme A biosynthesis III)

Members (4): KPHMT1, LOC105155643, LOC105161322, PANC